Predicted complex ADCY7-ANO1-ATP11A-CASP6 and others
Organism: Homo sapiens
Complex Portal accession: CPX-16985

Components:
1. DHRS3 (Short-chain dehydrogenase/reductase 3, UniProt O75911)
2. CLCN2 (Chloride channel protein 2, UniProt P51788)
3. ADCY7 (Adenylate cyclase type 7, UniProt P51828)
4. CASP6 (Caspase-6, UniProt P55212)
5. PIGP (Phosphatidylinositol N-acetylglucosaminyltransferase subunit P, UniProt P57054)
6. ATP11A (Phospholipid-transporting ATPase IH, UniProt P98196)
7. KCNH2 (Voltage-gated inwardly rectifying potassium channel KCNH2, UniProt Q12809)
8. ANO1 (Anoctamin-1, UniProt Q5XXA6)
9. TRIM59 (Tripartite motif-containing protein 59, UniProt Q8IWR1)
10. SLC4A11 (Solute carrier family 4 member 11, UniProt Q8NBS3)
11. MZB1 (Marginal zone B- and B1-cell-specific protein, UniProt Q8WU39)
12. CYP4F11 (Cytochrome P450 4F11, UniProt Q9HBI6)
13. SH2D2A (SH2 domain-containing protein 2A, UniProt Q9NP31)
14. KCNH7 (Voltage-gated inwardly rectifying potassium channel KCNH7, UniProt Q9NS40)

hu.MAP: huMAP3_13180.1
Evidence: machine learning method evidence used in automatic assertion (ECO:0008004)